Organism: Chenopodium quinoa
Source: MapMan bin assignment (MapMan store resource 546)

Genes assigned to this bin (2):
- aur62018641-ra
- aur62007353-ra

MapMan bin: Lipid metabolism > glycerolipid metabolism > phosphatidate biosynthesis > plastidial phosphatidate biosynthesis > glycerol-3-phosphate acyltransferase (ATS1)
Identifier: 5.2.1.1.2
Parent bin: Lipid metabolism > glycerolipid metabolism > phosphatidate biosynthesis > plastidial phosphatidate biosynthesis
